# Predicted complex CHMP6-SNF8-VPS25-VPS36
Organism: Homo sapiens
Complex Portal accession: CPX-10775

Components:
1. VPS36 (Vacuolar protein-sorting-associated protein 36, UniProt Q86VN1)
2. CHMP6 (Charged multivesicular body protein 6, UniProt Q96FZ7)
3. SNF8 (Vacuolar-sorting protein SNF8, UniProt Q96H20)
4. VPS25 (Vacuolar protein-sorting-associated protein 25, UniProt Q9BRG1)

hu.MAP: huMAP3_12909.1
Evidence: machine learning method evidence used in automatic assertion (ECO:0008004)